A KEGG organism pathway
Organism: Manis javanica (Malayan pangolin) (Eukaryotes > Animals > Mammals > Pholidota)
Projected from a reference pathway through KEGG orthologs, so not all of it need apply to this organism.

Reactions
  cis-4-Hydroxy-D-proline => 1-Pyrroline-4-hydroxy-2-carboxylate. cis-4-Hydroxy-D-proline + Oxygen <=> 1-Pyrroline-4-hydroxy-2-carboxylate + Hydrogen peroxide (R04221, EC 1.4.3.3). Catalysed by D-amino-acid oxidase: DAO (108385896).
  D-Ornithine => 5-Amino-2-oxopentanoic acid. D-Ornithine + H2O + Oxygen <=> 5-Amino-2-oxopentanoic acid + Ammonia + Hydrogen peroxide (R02457, EC 1.4.3.3). Catalysed by D-amino-acid oxidase: DAO.
  D-Arginine => 5-Guanidino-2-oxopentanoate. D-Arginine + H2O + Oxygen <=> 5-Guanidino-2-oxopentanoate + Ammonia + Hydrogen peroxide (R02923, EC 1.4.3.3). Catalysed by D-amino-acid oxidase: DAO.
  D-Aspartate => Oxaloacetate. D-Aspartate + H2O + Oxygen <=> Oxaloacetate + Ammonia + Hydrogen peroxide (R00359, EC 1.4.3.1). Catalysed by D-aspartate oxidase: DDO (108401292).
  D-Glutamine => D-Glutamate. D-Glutamine + H2O <=> D-Glutamate + Ammonia (R01579, EC 3.5.1.2). Catalysed by glutaminase: GLS2 (108392011), GLS (108402820).
  D-Glutamate => 5-Oxo-D-proline. D-Glutamate <=> 5-Oxo-D-proline + H2O (R01583, EC 4.2.1.48). Catalysed by D-glutamate cyclase: DGLUCY (108399442).
  L-Serine <=> D-Serine (R00589, EC 5.1.1.18). Catalysed by serine racemase: SRR (108391804).
  D-Proline => 1-Pyrroline-2-carboxylate. D-Proline + Oxygen <=> 1-Pyrroline-2-carboxylate + Hydrogen peroxide (R02894, EC 1.4.3.3). Catalysed by D-amino-acid oxidase: DAO.

Name of this pathway: D-Amino acid metabolism - Manis javanica (Malayan pangolin)
KEGG pathway mjv00470
Class: Metabolism > Metabolism of other amino acids
